Nitrogen metabolism in Bacillus korlensis NBRC 107688
Subsystem of EMBL GEMs Bacillus korlensis NBRC 107688, a genome-scale metabolic model of Bacillus korlensis NBRC 107688. It holds 6 reactions and 5 genes.
The model file names no subsystems; reactions are grouped by the subsystem or pathway that their identifiers have in BiGG, VMH, KEGG or MetaCyc, so a group may be only a fragment of its pathway.

reaction | equation | compartment | EC | gene rule | PMID
ALLTN: Allantoinase | Allantoin + H2O -> Allantoate + H+ | cytosol | 3.5.2.5 | WP_066047751.1 | -
NODOx: Nitric oxide dioxygenase | NADH + 2 Nitric oxide + 2 O2 -> H+ + NAD+ + 2 Nitrate | cytosol | 1.14.12.17 | WP_066053761.1 | -
NODOy: Nitric oxide dioxygenase | NADPH + 2 Nitric oxide + 2 O2 -> H+ + NADP+ + 2 Nitrate | cytosol | 1.14.12.17 | WP_066053761.1 | -
NORRDX: Nitric oxide reductase (rubredoxin) | 2 H+ + 2 Nitric oxide + 2 Rubredoxin reduced -> H2O + Nitrous oxide + 2 Rubredoxin oxidized | cytosol | - | WP_066054288.1 and WP_066054292.1 | -
NTRIR3pp: Nitrite Reductase (Ubiquinole-8, periplasm) | 3 Ubiquinol-8 [cytosol] + 2 H+ [periplasm] + Nitrite [periplasm] -> 3 Ubiquinone-8 [cytosol] + 2 H2O [periplasm] + Ammonium [periplasm] | several | - | - | -
UGLYCH: Ureidoglycolate hydrolase | 2 H+ + H2O + (-)-Ureidoglycolate -> CO2 + Glyoxylate + 2 Ammonium | cytosol | 3.5.3.19 | WP_066047748.1 | -